Organism: Tarenaya hassleriana
Source: MapMan bin assignment (PLAZA 5.0)

Component (1):
THA.LOC104815109

Topoisomerase component (1):
THA.LOC104800954

MapMan bin: Chromatin organisation > post-translational histone modification > histone arginine methylation > TDRD3-TOP3B methyl-arginine reader complex
Identifier: 12.3.4.3
Parent bin: Chromatin organisation > post-translational histone modification > histone arginine methylation
Child terms with annotated genes: Chromatin organisation > post-translational histone modification > histone arginine methylation > TDRD3-TOP3B methyl-arginine reader complex > reader component TDRD3 (1); Chromatin organisation > post-translational histone modification > histone arginine methylation > TDRD3-TOP3B methyl-arginine reader complex > topoisomerase component TOP3b (1)
